MapMan bin: RNA processing > organelle machinery > RNA modification > C-to-U RNA editing > PPR-type RNA editing factor activities > RNA editing factor (MEF22)
Species: Vanilla planifolia
Database: MapMan bin assignment (PLAZA 5.0)
Identifier: 16.11.3.3.4.17
Parent bin: RNA processing > organelle machinery > RNA modification > C-to-U RNA editing > PPR-type RNA editing factor activities

Genes assigned to this bin (1):
- HPP92_020063
